Gut microbiome atlas model msp_1169c: genome-scale metabolic model of Sphaerochaeta sp. Phil3 (metagenomic species pangenome msp_1169c)
An automatically built model of a metagenomic species pangenome from the Human Gut Microbiome Atlas. It has no gene rules.

The model has 1159 reactions, 1226 metabolites and 0 genes. Metabolites by compartment: cytosol 1089, boundary 136, extracellularC 1.
The model file names no subsystems; reactions are grouped by the subsystem or pathway that their identifiers have in BiGG, VMH, KEGG or MetaCyc, so a group may be only a fragment of its pathway.

Subsystems (reactions, genes):
- Reactions with no subsystem: 341, 0
- Transport: 147, 0
- Exchange and demand reactions: 127, 0
- Purine metabolism: 52, 0
- Pyrimidine metabolism: 35, 0
- Glycolysis / Gluconeogenesis: 17, 0
- Cysteine and methionine metabolism: 17, 0
- Glycine, serine and threonine metabolism: 17, 0
- Aminoacyl-tRNA biosynthesis: 17, 0
- Galactose metabolism: 16, 0
- Nicotinate and nicotinamide metabolism: 15, 0
- Amino sugar and nucleotide sugar metabolism: 11, 0
- Starch and sucrose metabolism: 11, 0
- Pentose and glucuronate interconversions: 11, 0
- Pentose phosphate pathway: 11, 0
- Terpenoid backbone biosynthesis: 11, 0
- Glycerophospholipid metabolism: 10, 0
- Porphyrin and chlorophyll metabolism: 9, 0
- Arginine and proline metabolism: 9, 0
- Glycerolipid metabolism: 9, 0
- Fatty acid biosynthesis: 9, 0
- Valine, leucine and isoleucine degradation: 9, 0
- Fatty Acid Degradation: 8, 0
- Thiamine metabolism: 7, 0
- Ubiquinone and other terpenoid-quinone biosynthesis: 7, 0
- One carbon pool by folate: 7, 0
- Phenylalanine, tyrosine and tryptophan biosynthesis: 7, 0
- Lysine biosynthesis: 7, 0
- Alanine, aspartate and glutamate metabolism: 6, 0
- Pantothenate and CoA biosynthesis: 6, 0
- Fructose and mannose metabolism: 6, 0
- Butanoate metabolism: 6, 0
- Peptidoglycan biosynthesis: 6, 0
- Drug metabolism - other enzymes: 6, 0
- Pyruvate metabolism: 5, 0
- Vitamin B6 metabolism: 5, 0
- Primary bile acid biosynthesis: 5, 0
- Lipopolysaccharide biosynthesis: 5, 0
- Chloroalkane and chloroalkene degradation: 5, 0
- Naphthalene degradation: 5, 0
- Taurine and hypotaurine metabolism: 4, 0
- Streptomycin biosynthesis: 4, 0
- Propanoate metabolism: 4, 0
- Glyoxylate and dicarboxylate metabolism: 4, 0
- Folate biosynthesis: 4, 0
- Sphingolipid metabolism: 4, 0
- Cyanoamino acid metabolism: 4, 0
- Tyrosine metabolism: 4, 0
- Selenocompound metabolism: 4, 0
- Caffeine metabolism: 4, 0
- Riboflavin metabolism: 3, 0
- Phenylalanine metabolism: 3, 0
- Lysine degradation: 3, 0
- Glutathione metabolism: 3, 0
- Biotin metabolism: 3, 0
- Tryptophan metabolism: 3, 0
- Histidine metabolism: 3, 0
- Nitrotoluene degradation: 3, 0
- C5-Branched dibasic acid metabolism: 2, 0
- D-Alanine metabolism: 2, 0
- Sulfur metabolism: 2, 0
- Methane metabolism: 2, 0
- beta-Alanine metabolism: 2, 0
- Carbon fixation in photosynthetic organisms: 2, 0
- Citrate cycle (TCA cycle): 2, 0
- Inositol phosphate metabolism: 2, 0
- Benzoate degradation: 2, 0
- Aminobenzoate degradation: 2, 0
- L-idonate degradation: 2, 0
- Retinol metabolism: 2, 0
- Ascorbate and aldarate metabolism: 2, 0
- Polycyclic aromatic hydrocarbon degradation: 2, 0
- Limonene and pinene degradation: 2, 0
- glycine betaine biosynthesis IV (from glycine): 2, 0
- tetrahydropteridine recycling: 2, 0
- Ether lipid metabolism: 2, 0
- Lipoic acid metabolism: 2, 0
- muropeptide degradation: 2, 0
- (aminomethyl)phosphonate degradation: 1, 0
- pyruvate fermentation to acetate and lactate I: 1, 0
- glucose and glucose-1-phosphate degradation: 1, 0
- Carbon fixation pathways in prokaryotes: 1, 0
- Dioxin degradation: 1, 0
- Valine, leucine and isoleucine biosynthesis: 1, 0
- Synthesis and degradation of ketone bodies: 1, 0
- Nitrogen metabolism: 1, 0
- Biosynthesis of siderophore group nonribosomal peptides: 1, 0
- sedoheptulose bisphosphate bypass: 1, 0
- L-lysine biosynthesis I: 1, 0
- glycocholate metabolism (bacteria): 1, 0
- superpathway of seleno-compound metabolism: 1, 0
- Caprolactam degradation: 1, 0
- arachidonate metabolites biosynthesis: 1, 0
- D-Arginine and D-ornithine metabolism: 1, 0
- lactose degradation II: 1, 0
- Phenylpropanoid biosynthesis: 1, 0
- Chlorocyclohexane and chlorobenzene degradation: 1, 0
- Isoflavonoid biosynthesis: 1, 0
- Biosynthesis of ansamycins: 1, 0
- Bisphenol degradation: 1, 0
- superpathway of purine nucleotides de novo biosynthesis II: 1, 0
- long-chain fatty acid activation: 1, 0
- N-Glycan biosynthesis: 1, 0
- Glycosphingolipid biosynthesis - ganglio series: 1, 0
- UREA CYCLE: 1, 0
- Biosynthesis of unsaturated fatty acids: 1, 0
- superpathway of cytosolic glycolysis (plants), pyruvate dehydrogenase and TCA cycle: 1, 0
- fructoselysine and psicoselysine degradation: 1, 0
- Flavone and flavonol biosynthesis: 1, 0
- Arachidonic acid metabolism: 1, 0
- Drug metabolism - cytochrome P450: 1, 0
- ATP biosynthesis: 1, 0
- L-leucine degradation I: 1, 0

Biomass reaction Biomass_Bacteria: 54.613 H2O + 59.98 ATP + 0.001787 NAD + 4.5e-05 NADH + 0.000335 NADPH + 0.000112 NADP + 0.000168 CoA + 0.01128 NH3 + 0.000223 FAD + 0.000223 Pyridoxal phosphate + 0.000223 S-Adenosyl-L-methionine + 0.000279 Acetyl-CoA + 0.2557 L-Glutamate + 0.000223 Heme + 0.003008 Mn2+ + 0.5953 Glycine + 0.003008 Zn2+ + 0.4991 L-Alanine + 0.2091 GTP + 0.3334 L-Lysine + 0.2342 L-Aspartate + 0.000223 GSH + 0.00376 Sulfate + 0.2874 L-Arginine + 0.1298 CTP + 0.2557 L-Glutamine + 0.2097 L-Serine + 0.000223 TPP + 0.003008 Cu2+ + 0.1493 L-Methionine + 0.1401 UTP + 0.004512 Ca2+ + 0.05523 L-Tryptophan + 0.18 L-Phenylalanine + 0.134 L-Tyrosine + 3.1e-05 Malonyl-CoA + 9.8e-05 Succinyl-CoA + 0.08899 L-Cysteine + 0.000223 Tetrahydrofolate + 0.004512 Cl- + 0.4378 L-Leucine + 0.02481 dATP + 0.03327 Putrescine + 0.0921 L-Histidine + 0.000223 5-10-Methylenetetrahydrofolate + 0.2148 L-Proline + 0.2342 L-Asparagine + 0.003008 Co2+ + 0.4119 L-Valine + 0.2465 L-Threonine + 0.000223 10-Formyltetrahydrofolate + 0.000223 Chorismate + 0.000223 Riboflavin + 0.02561 dGTP + 0.007519 Mg + 0.006744 Spermidine + 0.2823 L-Isoleucine + 0.000223 5-Methyltetrahydrofolate + 0.02561 dCTP + 0.02481 TTP + 0.000223 Siroheme + 5.5e-05 Bactoprenyl diphosphate + 0.006767 Fe2+ + 0.006767 fe3 + 0.001345 two linked disacharide tripeptide murein units (uncrosslinked, middle of chain) + 0.000605 two disacharide linked murein units, tripeptide crosslinked tetrapeptide (A2pm->D-ala) (middle of chain) + 0.005381 two linked disacharide tetrapeptide murein units (uncrosslinked, middle of chain) + 0.005448 two disacharide linked murein units, tetrapeptide corsslinked tetrapeptide (A2pm->D-ala) (middle of chain) + 0.000673 three disacharide linked murein units (tetrapeptide crosslinked tetrapeptide (A2pm->D-ala) & tetrapeptide corsslinked tetrapeptide (A2pm->D-ala)) (middle of chain) => 59.81 ADP + 58.8062 Phosphate + 0.7498 PPi + 59.81 H+ + Biomass